IMP biosynthesis via de novo pathway in Vibrio casei

Class: Purine metabolism. Proteins placed by automatic annotation (unreviewed entries).

Sub-pathway: IMP from 5-formamido-1-(5-phospho-D-ribosyl)imidazole-4-carboxamide
Step 1 of 1: IMP cyclohydrolase (EC 3.5.4.10); phosphoribosylaminoimidazolecarboxamide formyltransferase (EC 2.1.2.3). Genes: purH (CIK83_16860, A0A368LGK5)
  IMP + H2O = 5-formamido-1-(5-phospho-D-ribosyl)imidazole-4-carboxamide [RHEA:18445]
  (6R)-10-formyltetrahydrofolate + 5-amino-1-(5-phospho-beta-D-ribosyl)imidazole-4-carboxamide = 5-formamido-1-(5-phospho-D-ribosyl)imidazole-4-carboxamide + (6S)-5,6,7,8-tetrahydrofolate [RHEA:22192]

Sub-pathway: N(1)-(5-phospho-D-ribosyl)glycinamide from 5-phospho-alpha-D-ribose 1-diphosphate
Step 1 of 2: amidophosphoribosyltransferase (EC 2.4.2.14). Genes: purF (CIK83_08180, A0A368LP25)
  5-phospho-beta-D-ribosylamine + L-glutamate + diphosphate = 5-phospho-alpha-D-ribose 1-diphosphate + L-glutamine + H2O [RHEA:14905]
Step 2 of 2: phosphoribosylamine--glycine ligase (EC 6.3.4.13). Genes: purD (CIK83_16865, A0A368LGG6)
  5-phospho-beta-D-ribosylamine + glycine + ATP = N(1)-(5-phospho-beta-D-ribosyl)glycinamide + ADP + phosphate + H(+) [RHEA:17453]

Sub-pathway: N(2)-formyl-N(1)-(5-phospho-D-ribosyl)glycinamide from N(1)-(5-phospho-D-ribosyl)glycinamide (10-formyl THF route)
Step 1 of 1: phosphoribosylglycinamide formyltransferase 1 (EC 2.1.2.2). Genes: purN (CIK83_03830, A0A368LLY1)
  N(1)-(5-phospho-beta-D-ribosyl)glycinamide + (6R)-10-formyltetrahydrofolate = N(2)-formyl-N(1)-(5-phospho-beta-D-ribosyl)glycinamide + (6S)-5,6,7,8-tetrahydrofolate + H(+) [RHEA:15053]

Sub-pathway: N(2)-formyl-N(1)-(5-phospho-D-ribosyl)glycinamide from N(1)-(5-phospho-D-ribosyl)glycinamide (formate route)
Step 1 of 1: phosphoribosylglycinamide formyltransferase 2 (EC 6.3.1.21). Genes: purT (CIK83_05935, A0A368LMT7)
  N(1)-(5-phospho-beta-D-ribosyl)glycinamide + formate + ATP = N(2)-formyl-N(1)-(5-phospho-beta-D-ribosyl)glycinamide + ADP + phosphate + H(+) [RHEA:24829]

Sub-pathway: 5-amino-1-(5-phospho-D-ribosyl)imidazole from N(2)-formyl-N(1)-(5-phospho-D-ribosyl)glycinamide
Step 1 of 2: phosphoribosylformylglycinamidine synthase (EC 6.3.5.3). Genes: purL (CIK83_09320, A0A368LQ64)
  N(2)-formyl-N(1)-(5-phospho-beta-D-ribosyl)glycinamide + L-glutamine + ATP + H2O = 2-formamido-N(1)-(5-O-phospho-beta-D-ribosyl)acetamidine + L-glutamate + ADP + phosphate + H(+) [RHEA:17129]
Step 2 of 2: phosphoribosylformylglycinamidine cyclo-ligase (EC 6.3.3.1). Genes: purM (CIK83_03835, A0A368LLZ4)
  2-formamido-N(1)-(5-O-phospho-beta-D-ribosyl)acetamidine + ATP = 5-amino-1-(5-phospho-beta-D-ribosyl)imidazole + ADP + phosphate + H(+) [RHEA:23032]

Sub-pathway: 5-amino-1-(5-phospho-D-ribosyl)imidazole-4-carboxylate from 5-amino-1-(5-phospho-D-ribosyl)imidazole (N5-CAIR route)
Step 1 of 2: 5-(carboxyamino)imidazole ribonucleotide synthase (EC 6.3.4.18). Genes: purK (CIK83_00515, A0A368LK64)
  5-amino-1-(5-phospho-beta-D-ribosyl)imidazole + hydrogencarbonate + ATP = 5-carboxyamino-1-(5-phospho-D-ribosyl)imidazole + ADP + phosphate + 2 H(+) [RHEA:19317]
Step 2 of 2: 5-(carboxyamino)imidazole ribonucleotide mutase (EC 5.4.99.18). Genes: purE (CIK83_00520, A0A368LJZ6)
  5-carboxyamino-1-(5-phospho-D-ribosyl)imidazole + H(+) = 5-amino-1-(5-phospho-D-ribosyl)imidazole-4-carboxylate [RHEA:13193]

Sub-pathway: 5-amino-1-(5-phospho-D-ribosyl)imidazole-4-carboxamide from 5-amino-1-(5-phospho-D-ribosyl)imidazole-4-carboxylate
Step 1 of 2: phosphoribosylaminoimidazolesuccinocarboxamide synthase (EC 6.3.2.6). Genes: purC (CIK83_05580, A0A368LMK2)
  5-amino-1-(5-phospho-D-ribosyl)imidazole-4-carboxylate + L-aspartate + ATP = (2S)-2-[5-amino-1-(5-phospho-beta-D-ribosyl)imidazole-4-carboxamido]succinate + ADP + phosphate + 2 H(+) [RHEA:22628]
Step 2 of 2: adenylosuccinate lyase (EC 4.3.2.2). Genes: CIK83_07120 (A0A368LNH9)
  (2S)-2-[5-amino-1-(5-phospho-beta-D-ribosyl)imidazole-4-carboxamido]succinate = 5-amino-1-(5-phospho-beta-D-ribosyl)imidazole-4-carboxamide + fumarate [RHEA:23920]
  N(6)-(1,2-dicarboxyethyl)-AMP = fumarate + AMP [RHEA:16853]

Sub-pathway: formate from 10-formyl-5,6,7,8-tetrahydrofolate
Step 1 of 1: formyltetrahydrofolate deformylase (EC 3.5.1.10). Genes: purU (CIK83_04250, A0A368LMZ4)
  (6R)-10-formyltetrahydrofolate + H2O = (6S)-5,6,7,8-tetrahydrofolate + formate + H(+) [RHEA:19833]
